Organism: Pseudomonas rhizosphaerae. Proteins placed by automatic annotation (unreviewed entries).

Sub-pathway: L-valine from pyruvate
Step 1 of 4: acetolactate synthase (EC 2.2.1.6). Genes: LT40_12995 (A0A089YP70), ilvH (LT40_12990, A0A089YV12)
  2 pyruvate + H(+) = (2S)-2-acetolactate + CO2 [RHEA:25249]
Step 2 of 4: ketol-acid reductoisomerase (NADP(+)) (EC 1.1.1.86); ketol-acid reductoisomerase [NAD(P)(+)] (EC 1.1.1.383). Genes: ilvC (LT40_12985, A0A089ZQU6)
  (2R)-2,3-dihydroxy-3-methylbutanoate + NADP(+) = (2S)-2-acetolactate + NADPH + H(+) [RHEA:22068]
  (2R,3R)-2,3-dihydroxy-3-methylpentanoate + NADP(+) = (S)-2-ethyl-2-hydroxy-3-oxobutanoate + NADPH + H(+) [RHEA:13493]
Step 3 of 4: dihydroxy-acid dehydratase (EC 4.2.1.9). Genes: ilvD (LT40_14995, A0A089YQ93)
  (2R)-2,3-dihydroxy-3-methylbutanoate = 3-methyl-2-oxobutanoate + H2O [RHEA:24809]
  (2R,3R)-2,3-dihydroxy-3-methylpentanoate = (S)-3-methyl-2-oxopentanoate + H2O [RHEA:27694]
Step 4 of 4: branched-chain-amino-acid transaminase (EC 2.6.1.42). Genes: LT40_09770 (A0A089YPX3)
  L-isoleucine + 2-oxoglutarate = (S)-3-methyl-2-oxopentanoate + L-glutamate [RHEA:24801]
  L-valine + 2-oxoglutarate = 3-methyl-2-oxobutanoate + L-glutamate [RHEA:24813]
  L-leucine + 2-oxoglutarate = 4-methyl-2-oxopentanoate + L-glutamate [RHEA:18321]

Pathway: L-valine biosynthesis (amino-acid biosynthesis) in Pseudomonas rhizosphaerae.
